# Predicted complex ARHGEF11-FAM124B
Organism: Homo sapiens
Complex Portal accession: CPX-18046

Components:
- ARHGEF11 (Rho guanine nucleotide exchange factor 11, UniProt O15085)
- FAM124B (Protein FAM124B, UniProt Q9H5Z6)

hu.MAP: huMAP3_12781.1
Evidence: machine learning method evidence used in automatic assertion (ECO:0008004)